GDP-alpha-D-mannose biosynthesis in Fusarium austroafricanum

Class: Nucleotide-sugar biosynthesis. Proteins placed by automatic annotation (unreviewed entries).

Sub-pathway: alpha-D-mannose 1-phosphate from D-fructose 6-phosphate
Step 1 of 2: mannose-6-phosphate isomerase (EC 5.3.1.8). Genes: F53441_11064 (A0A8H4K529), F53441_3729 (A0A8H4NZQ0)
  D-mannose 6-phosphate = D-fructose 6-phosphate [RHEA:12356]

Sub-pathway: GDP-alpha-D-mannose from alpha-D-mannose 1-phosphate (GTP route)
Step 1 of 1: mannose-1-phosphate guanylyltransferase (EC 2.7.7.13). Genes: F53441_6358 (A0A8H4P758)
  alpha-D-mannose 1-phosphate + GTP + H(+) = GDP-alpha-D-mannose + diphosphate [RHEA:15229]

Not placed at a step:
Other members. Genes: F53441_13096 (A0A8H4JRX9), F53441_818 (A0A8H4KX64)
